A KEGG organism pathway
Organism: Acetivibrio saccincola (Prokaryotes > Bacteria > Clostridia > Acetivibrio)
Genes are placed on KEGG's reference pathway by orthology. The organism may not use every step.

Reactions
  Pyruvate => Acetyl-CoA. Acetyl-CoA + Formate <=> CoA + Pyruvate (R00212, EC 2.3.1.54). Catalysed by formate C-acetyltransferase: pflB (HVS_12565).
  Pyruvate => (S)-2-Acetolactate. (S)-2-Acetolactate + CO2 <=> 2 Pyruvate (R00226, EC 2.2.1.6). Catalysed by acetolactate synthase I/II/III large subunit: ilvB2 (HVS_13220), ilvB1 (HVS_01175); acetolactate synthase I/III small subunit: ilvH (HVS_01180).
  Pyruvate => Acetyl-CoA. 2 Reduced ferredoxin + Acetyl-CoA + CO2 + 2 H+ <=> 2 Oxidized ferredoxin + Pyruvate + CoA (R01196, EC 1.2.7.1, 1.2.7.11). Catalysed by pyruvate ferredoxin oxidoreductase alpha subunit: porA (HVS_00120), padG (HVS_08105); pyruvate ferredoxin oxidoreductase beta subunit: padI (HVS_08100), porB (HVS_00125); pyruvate ferredoxin oxidoreductase delta subunit: HVS_08110, porD1 (HVS_00115); pyruvate ferredoxin oxidoreductase gamma subunit: porC1 (HVS_00110), porC3 (HVS_08115); 2-oxoglutarate/2-oxoacid ferredoxin oxidoreductase subunit alpha: korA1 (HVS_07775), korA2 (HVS_07800); 2-oxoglutarate/2-oxoacid ferredoxin oxidoreductase subunit beta: korB1 (HVS_07780), korB2 (HVS_07805); pyruvate-ferredoxin/flavodoxin oxidoreductase: nifJ (HVS_10935).
  Butanal => Butanoyl-CoA. Butanal + CoA + NAD+ <=> Butanoyl-CoA + NADH + H+ (R01172, EC 1.2.1.10). Catalysed by acetaldehyde dehydrogenase / alcohol dehydrogenase: adhE (HVS_14125).
  Glutaconyl-1-CoA => Crotonoyl-CoA. Glutaconyl-1-CoA <=> Crotonoyl-CoA + CO2 (R03028, EC 1.3.8.6, 7.2.4.5). Catalysed by carboxybiotin decarboxylase: gcdB2 (HVS_11090); glutaconyl-CoA/methylmalonyl-CoA decarboxylase subunit gamma: gcdC (HVS_08285); glutaconyl-CoA/methylmalonyl-CoA decarboxylase subunit delta: HVS_11085.

This pathway is Butanoate metabolism - Acetivibrio saccincola.
KEGG pathway hsc00650
Class: Metabolism > Carbohydrate metabolism
